ureide biosynthesis

Organism: Oryza sativa japonica Nipponbare
Source: RiceCyc 3.0 (computationally predicted pathway/genome database)

Reaction steps:
1. H2O + NAD+ + inosine-5'-phosphate => xanthosine-5-phosphate + NADH (EC 1.1.1.205; IMP-DEHYDROG-RXN)
   enzyme: IMP dehydrogenase, encoded by LOC_Os03g56800.1 (LOC_OS03G56800.1), LOC_Os12g07190.1 (LOC_OS12G07190.1), LOC_Os11g30350.1 (LOC_OS11G30350.1), LOC_Os11g06930.1 (LOC_OS11G06930.1), LOC_Os07g42440.1 (LOC_OS07G42440.1), LOC_Os01g73040.1 (LOC_OS01G73040.1), LOC_Os01g69900.1 (LOC_OS01G69900.1)
2. xanthosine-5-phosphate + H2O => xanthosine + phosphate (EC 3.1.3.5; XMPXAN-RXN)
   no enzyme is linked to this step in the database
3. xanthosine + phosphate => ribose-1-phosphate + xanthine (EC 2.4.2.1; XANTHOSINEPHOSPHORY-RXN)
   no enzyme is linked to this step in the database
4. xanthine + NAD+ + H2O => urate + NADH + H+ (EC 1.17.1.4; RXN0-901)
   enzyme: xanthine dehydrogenase, encoded by LOC_Os03g31550.1 (LOC_OS03G31550.1)
5. urate + O2 + H2O => 5-hydroxyisourate + H2O2 (EC 1.7.3.3; URATE-OXIDASE-RXN)
   enzyme: urate oxidase, encoded by LOC_Os01g64520.1 (LOC_OS01G64520.1)
6. 5-hydroxyisourate + H2O => 5-hydroxy-2-oxo-4-ureido-2,5-dihydro-1H imidazole-5-carboxylate (EC 3.5.2.17; 3.5.2.17-RXN)
   no enzyme is linked to this step in the database
7. 5-hydroxy-2-oxo-4-ureido-2,5-dihydro-1H imidazole-5-carboxylate => allantoin + CO2 (EC 4.1.1.97; RXN-6201; spontaneous)
8. H2O + allantoin => allantoate (EC 3.5.2.5; ALLANTOINASE-RXN)
   no enzyme is linked to this step in the database

Genes (9): LOC_Os03g56800.1, LOC_Os12g07190.1, LOC_Os11g30350.1, LOC_Os11g06930.1, LOC_Os07g42440.1, LOC_Os01g73040.1, LOC_Os01g69900.1, LOC_Os03g31550.1, LOC_Os01g64520.1

Identifier: URSIN-PWY
Synonyms: ureide biogenesis
Pathway class: Amines and Polyamines Biosynthesis
Expected taxonomic range: Fabaceae
Evidence: computational
